EMBL GEMs Pseudomonas pohangensis DSM 17875: Exchange and demand reactions
Organism: Pseudomonas pohangensis DSM 17875
135 reactions.

Boundary reactions, extracellular space, both ways: D-Glucose; H2O; H+; 2-Phosphoglycolate; D-Glycerate 2-phosphate; L-Leucine; 3-Phospho-D-glycerate; 4-Hydroxybenzaldehyde; L-Alanine; 4-Hydroxy-L-threonine; Chloride; L-Arabinose; Acetaldehyde; Acetate; Choline; Cis-Aconitate; Phosphate; Ammonium; Adenine; D-Alanyl-D-alanine; D-Alanine; Glycine; L-Arginine; Allantoin; Cys-Gly; D Arabinose; Fe3+; L-Lysine; Ornithine; L-Aspartate; L-Phenylalanine; Arsenite; Arsenate; Potassium; L-Proline; Methanol; Butyrate (n-C4:0); Benzoate; Calcium; 1,5-Diaminopentane; Choline sulfate; Citrate; Magnesium; Mn2+; Co2+; Zinc; Succinate; Formate; Oxalate; CO2; Core oligosaccharide lipid A; Cu2+; Cu+; O2; L-Glutamate; Decanoate (n-C10:0); Dodecanoate (n-C12:0); D-Lactate; Deoxyribose; Phosphoethanolamine KDO(2)-lipid (A); D-Galacturonate; Hexadecanoate (n-C16:0); Hexadecenoate (n-C16:1); Octadecanoate (n-C18:0); Octadecenoate (n-C18:1); Tetradecanoate (n-C14:0); Ethanol; H2; Fe2+; Enterochelin; Fe-enterobactin; Formamide; D-Fructose; Sn-Glycero-3-phosphoethanolamine; Galactitol; Reduced glutathione; D-Gluconate; D-Glucuronate; Glycolate; Glycerol; 4-Amino-4-deoxy-L-arabinose modified core oligosaccharide lipid A (G. metallireducens, variant 1); Guanine; Hydrogen sulfide; 3-hydroxycinnamic acid; L-Histidine; L-Homoserine; 4-Hydroxyphenylacetate; 3-(3-hydroxy-phenyl)propionate; Hypoxanthine; Taurine; Isobutyrate; Isocitrate; L-Isoleucine; KDO(2)-lipid IV(A); L-Lactate; L-Methionine; Molybdate; Nicotinate; NMN; Nitrite; N Ribosylnicotinamide C11H15N2O5; Nitrate; Oxaloacetate; Octanoate (n-C8:0); Phenylacetic acid; Propionate (n-C3:0); L-Prolinylglycine; Putrescine; Pyruvate; Sulfate; L-Tryptophan; L-Tyrosine; L-Valine; Spermidine; Sulfite; Sulfur; D-Tagatose; D-tartrate; L-tartrate; Tetrathionate; Thymine; Trimethylamine; Trimethylamine N-oxide; Toluene; Trehalose; Thiosulfate; Tetradecenoate (n-C14:1); Xanthosine.

Boundary reactions, cytosol, leaves the system: 2-Octaprenyl-6-hydroxyphenol; 4-Hydroxy-benzyl alcohol; 5'-deoxyribose; Bis-molybdopterin guanine dinucleotide; Heme O; Lipoate (protein bound); Siroheme.